mRNA Polyadenylation

Organism: Canis familiaris
Source: Reactome R-CFA-9770562; GO: co-transcriptional mRNA 3'-end processing, cleavage and polyadenylation pathway (GO:0180010)

Inferred computationally, by protein orthology, from the curated human pathway; names of forms and residue numbers follow that pathway's proteins.

PMID: 11087630, 18288197, 27677860, 11431479, 23306079, 12471261, 25301781, 30139799, 22244330, 20695905, 19217410, 11287430, 31267064, 37013028, 10669729, 24243805, 27647534, 32527618, 34998928

Parent pathway: mRNA 3'-end processing

Steps in order:

Reaction 1: NUDT21 dimerizes
Inputs: 2 NUDT21
Outputs: NUDT21 homodimer
Location: nucleoplasm
Where:
  NUDT21 homodimer = complex of 2 NUDT21
PMID: 20695905, 36816917, 24814343, 17098938, 21295486, 29249356, 25906188
Leads to: step 2

Reaction 2: Formation of the CF I complex
Inputs: 2 CPSF6,CPSF7 + NUDT21 homodimer
Outputs: CF I
Location: nucleoplasm
Where:
  CPSF6,CPSF7 = any of CPSF6-1, CPSF7
  CF I = complex of 2 CPSF6,CPSF7, NUDT21 homodimer
PMID: 20695905, 18158581, 8626397, 14690600, 23187700, 9659921, 15937220, 21295486
Leads to: step 5

Reaction 3: Formation of the CSTF complex
Inputs: 2 CSTF2,CSTF2T + 2 CSTF3 + 2 CSTF1
Outputs: CSTF hexamer
Location: nucleoplasm
Where:
  CSTF2,CSTF2T = any of CSTF2, CSTF2T
  CSTF hexamer = complex of 2 CSTF heterotrimer
  CSTF heterotrimer = complex of CSTF2,CSTF2T, CSTF3, CSTF1
PMID: 20463354, 27812195, 7935383, 20541591, 28334977, 12408968, 25301781, 24149845, 23112178, 23948079, 25266659, 19217410, 16467265, 18077340, 24957598, 33224017, 28180311, 10669729, 30257008, 26700942, 25409906, 25460602, 19887456, 39305233, 19284619, 32816001, 17029590, 21489638, 29186539, 29673127, 21080485, 26395459
Leads to: step 5

Reaction 4: Formation of the CPSF complex
Inputs: CPSF1 + CPSF3:Zn2+ + FIP1L1 + WDR33 + CPSF2 + CPSF4
Outputs: CPSF
Location: nucleoplasm
Where:
  CPSF3:Zn2+ = complex of 2 Zn2+, CPSF3
  CPSF = complex of CPSF1, CPSF3:Zn2+, FIP1L1, WDR33, CPSF2, CPSF4
PMID: 17128255, 35177536, 30737185, 35177537, 15037765, 31810758, 25301781, 14749727, 19217410, 31462423, 29074584, 29274231, 10669729, 29208711
Leads to: step 5

Reaction 5: Formation of the core cleavage and polyadenylation complex
Inputs: CF I + SYMPK + CSTF hexamer + CPSF
Outputs: Core CPA complex
Location: nucleoplasm
Where:
  Core CPA complex = complex of CF I, CSTF hexamer, SYMPK, CPSF
PMID: 19217410, 29074584, 31810758
Leads to: step 6

Reaction 6: Core CPA complex binds capped pre-mRNA
Inputs: Spliceosomal A complex (capped, methylated pre-mRNA) + Core CPA complex
Outputs: Core CPA complex:Spliceosomal A complex (uncleaved pre-mRNA)
Location: nucleoplasm
Where:
  Spliceosomal A complex (capped, methylated pre-mRNA) = complex of capped, methylated pre-mRNP:CBC complex, PPP1R8, TCERG1, U2 snRNP, DNAJC8, SUGP1, HTATSF1, Ghost homologue of CCAR1, U1 snRNP, SRRT, RBM5, RBM39(2-530), SRRM2, DDX5, U2AF, DHX9, PRPF40A, Ghost homologue of RBM25, CDC40
  capped, methylated pre-mRNP:CBC complex = complex of Alternative Splicing Factors, capped, methylated pre-mRNA:CBC Complex
  Alternative Splicing Factors = any of FUS, PCBP1 (LOC491817), PCBP2, PTBP1, LOC119876502, nonshuttling SRSFs, shuttling SRSFs, nonshuttling HNRNPs, shuttling HNRNPs, Homologues of YBX1, TRA2B, RBM10
  nonshuttling SRSFs = any of SRSF11, SRSF5, SRSF9, SRSF12
  shuttling SRSFs = any of SRSF1, SRSF10, SRSF3, SRSF7
  nonshuttling HNRNPs = any of HNRNPC (LOC475399), HNRNPU
  shuttling HNRNPs = any of HNRNPA1, HNRNPA2B1, HNRNPA3 (LOC119881680), HNRNPD, HNRNPH1, HNRNPF, HNRNPH2, A0A8I3NY26, HNRNPL, HNRNPR
  Homologues of YBX1 = any of LOC479011, A0A8I3PF62
  capped, methylated pre-mRNA:CBC Complex = complex of Ghost homologue of pre-mRNA, capped and methylated, Cap Binding Complex (CBC), RNA Polymerase II holoenzyme complex (hyperphosphorylated):TFIIF complex
  Cap Binding Complex (CBC) = complex of A0A8I3PC57, NCBP1
  RNA Polymerase II holoenzyme complex (hyperphosphorylated):TFIIF complex = complex of TFIIF, RNA Polymerase II holoenzyme complex (hyperphosphorylated)
  TFIIF = complex of GTF2F2, GTF2F1
  RNA Polymerase II holoenzyme complex (hyperphosphorylated) = complex of POLR2L, A0A8I3MSU0, POLR2H, POLR2G, POLR2C, POLR2J, POLR2E, POLR2I, POLR2D, phospho-POLR2A {O-phospho-L-serine at 1843, O-phospho-L-serine at 1847, O-phospho-L-serine at 1850, O-phospho-L-serine at 1857, O-phospho-L-serine at 1861, O-phospho-L-serine at 1864, O-phospho-L-serine at 1868, O-phospho-L-serine at 1871, O-phospho-L-serine at 1875, O-phospho-L-serine at 1878, O-phospho-L-serine at 1882, O-phospho-L-serine at 1889, O-phospho-L-serine at 1892, O-phospho-L-serine at 1896, O-phospho-L-serine at 1899, O-phospho-L-serine at 1906, O-phospho-L-serine at 1910, O-phospho-L-serine at 1913, O-phospho-L-serine at 1917, O-phospho-L-serine at 1920, O-phospho-L-serine at 1924, O-phospho-L-serine at 1927, O-phospho-L-serine at 1931, O-phospho-L-serine at 1934}, POLR2B, Ghost homologue of POLR2F
  U2 snRNP = complex of Ghost homologue of DHX15, SF3A, DDX46, U2SURP, SNRPB2, RBM17, SNRPA1, CHERP, Ghost homologue of U2 snRNA, U2 Sm core complex, SF3B, PHF5A, PUF60, SMNDC1
  SF3A = complex of SF3A3, SF3A2, SF3A1
  U2 Sm core complex = complex of 2xMe-SNRPD3, SNRPD2, 2xMe-SNRPD1, Me2-R108,R112-SNRPB,SNRPN, LOC111098242, A0A8I3P431, A0A8I3MN89
  2xMe-SNRPD3: with 2 x monomethylated residue
  2xMe-SNRPD1: with 2 x monomethylated residue
  Me2-R108,R112-SNRPB,SNRPN = any of Me2-R108,R112-SNRPB, Me2-R108,R112-SNRPN
  Me2-R108,R112-SNRPB: with symmetric dimethyl-L-arginine at 108, symmetric dimethyl-L-arginine at 112
  Me2-R108,R112-SNRPN: with symmetric dimethyl-L-arginine at 108, symmetric dimethyl-L-arginine at 112
  SF3B = complex of Ghost homologue of SF3B1, SF3B2, SF3B3, SF3B4, SF3B5, Ghost homologue of SF3B6, DDX42
  U1 snRNP = complex of SNRPC, SNRPA, Ghost homologue of U1 snRNA, snRNP Sm core complex, SNRNP70
  snRNP Sm core complex = complex of Me2-R108,R112-SNRPB, 2xMe-SNRPD3, SNRPD2, 2xMe-SNRPD1, LOC111098242, A0A8I3P431, A0A8I3MN89
  U2AF = complex of U2AF2, U2AF1,U2AF1L4
  U2AF1,U2AF1L4 = any of U2AF1, U2AF1L4
  Core CPA complex:Spliceosomal A complex (uncleaved pre-mRNA) = complex of Spliceosomal A complex (capped, methylated pre-mRNA), Core CPA complex
PMID: 24478330, 31242075, 7935383, 11585929, 25301780, 25301781, 39305233, 26891005, 25403181, 23716637, 24149845, 40217094, 37661812, 29186539, 31462423, 33416026, 29274231, 21295486, 10669729, 25906188, 29208711, 33440169, 30257008
Leads to: step 8

Reaction 7: Formation of the CF II complex
Inputs: CLP1 + PCF11
Outputs: CF II
Location: nucleoplasm
Where:
  CF II = complex of CLP1, PCF11
PMID: 19217410, 15998810, 23474986, 17495927, 30840896, 30139799, 11060040, 19217409, 30819644
Leads to: step 8

Reaction 8: Recruitment of other CPA components to pre-mRNA-bound CPA core
Inputs: Core CPA complex:Spliceosomal A complex (uncleaved pre-mRNA) + RBBP6 + CF II + ATP + PP1:PPP1R10 + PAPOLA, PAPOLG, TUT1
Outputs: CPA:Spliceosomal A complex (uncleaved pre-mRNA)
Location: nucleoplasm
Where:
  PP1:PPP1R10 = complex of Homologues of PPP1R10, A0A8I3NRM8
  Homologues of PPP1R10 = any of A0A8I3MLK6, LOC488909, LOC119876466, LOC100684762, A0A8I3QRP8
  PAPOLA, PAPOLG, TUT1 = any of PAPOLA, PAPOLG, TUT1 (EEF1G)
  CPA:Spliceosomal A complex (uncleaved pre-mRNA) = complex of CPA complex, Spliceosomal A complex (capped, methylated pre-mRNA)
  CPA complex = complex of RBBP6, PP1:PPP1R10, Core CPA complex, CF II:ATP, PAPOLA, PAPOLG, TUT1
  CF II:ATP = complex of PCF11, CLP1:ATP
  CLP1:ATP = complex of CLP1, ATP
PMID: 28911096, 12049745, 18288197, 15998810, 40103229, 35177536, 16387654, 35177537, 23306079, 30139799, 24076191, 22244330, 11149954, 25319826, 19217410, 39798570
Leads to: step 9

Reaction 9: PP1 dephosphorylates RNA Pol II
Inputs: 13 H2O + CPA:Spliceosomal A complex (uncleaved pre-mRNA)
Outputs: 13 Pi + CPA:Spliceosomal A complex (uncleaved pre-mRNA, RNA Pol II Ser5 dephosphorylated)
Location: nucleoplasm
Enzyme or catalyst: CPA:Spliceosomal A complex (uncleaved pre-mRNA), protein serine/threonine phosphatase activity (active unit: PP1:PPP1R10) (EC 3.1.3.16)
Where:
  CPA:Spliceosomal A complex (uncleaved pre-mRNA, RNA Pol II Ser5 dephosphorylated) = complex of CPA complex, Spliceosomal A complex (RNA Pol II Ser5 dephosphorylated)
  Spliceosomal A complex (RNA Pol II Ser5 dephosphorylated) = complex of PPP1R8, TCERG1, U2 snRNP, DNAJC8, SUGP1, HTATSF1, Ghost homologue of CCAR1, U1 snRNP, SRRT, RBM5, RBM39(2-530), SRRM2, capped, methylated pre-mRNP:CBC complex (RNA Pol II Ser5 dephosphorylated), DDX5, U2AF, DHX9, PRPF40A, Ghost homologue of RBM25, CDC40
  capped, methylated pre-mRNP:CBC complex (RNA Pol II Ser5 dephosphorylated) = complex of capped, methylated pre-mRNA:CBC Complex (RNA Pol II dephosphorylated on Ser5), Alternative Splicing Factors
  capped, methylated pre-mRNA:CBC Complex (RNA Pol II dephosphorylated on Ser5) = complex of Ghost homologue of pre-mRNA, capped and methylated, Cap Binding Complex (CBC), RNA Polymerase II holoenzyme complex (dephosphorylated on Ser5):TFIIF complex
  RNA Polymerase II holoenzyme complex (dephosphorylated on Ser5):TFIIF complex = complex of RNA Polymerase II holoenzyme complex (dephosphorylated on Ser5), TFIIF
  RNA Polymerase II holoenzyme complex (dephosphorylated on Ser5) = complex of POLR2L, A0A8I3MSU0, POLR2H, POLR2G, POLR2C, POLR2J, POLR2E, POLR2I, POLR2D, POLR2B, Ghost homologue of POLR2F, phospho-POLR2A {O-phospho-L-serine at 1847, O-phospho-L-serine at 1861, O-phospho-L-serine at 1868, O-phospho-L-serine at 1875, O-phospho-L-serine at 1882, O-phospho-L-serine at 1889, O-phospho-L-serine at 1896, O-phospho-L-serine at 1910, O-phospho-L-serine at 1917, O-phospho-L-serine at 1924, O-phospho-L-serine at 1931}
PMID: 12185079, 31677974, 24204300, 20516061, 40244850
Leads to: step 10

Reaction 10: RBBP6 activates CPSF complex
Inputs: K63-Ub + CPA:Spliceosomal A complex (uncleaved pre-mRNA, RNA Pol II Ser5 dephosphorylated)
Outputs: Ub-K63-CPA:Spliceosomal A complex (uncleaved pre-mRNA, RNA Pol II Ser2 dephosphorylated)
Location: nucleoplasm
Enzyme or catalyst: CPA:Spliceosomal A complex (uncleaved pre-mRNA, RNA Pol II Ser5 dephosphorylated), ubiquitin-protein transferase activity (active unit: RBBP6) (EC 6.3.2.19)
Where:
  K63-Ub = any of Ub-63-RPS27A(1-76) homologue A0A8I3NUE4, Ub-63-UBA52(1-76) homologue A0A8I3PFZ3, Ub-63-UBB(1-76) (RPS27A), Ub-63-UBC(1-76) (UBA52)
  Ub-63-RPS27A(1-76) homologue A0A8I3NUE4: with ubiquitinylated lysine at 63
  Ub-63-UBA52(1-76) homologue A0A8I3PFZ3: with ubiquitinylated lysine at 63
  Ub-63-UBB(1-76) (RPS27A): with ubiquitinylated lysine at 63
  Ub-63-UBC(1-76) (UBA52): with ubiquitinylated lysine at 63
  Ub-K63-CPA:Spliceosomal A complex (uncleaved pre-mRNA, RNA Pol II Ser2 dephosphorylated) = complex of Spliceosomal A complex (RNA Pol II Ser5 dephosphorylated), Ub-K63-CPA complex
  Ub-K63-CPA complex = complex of Ub-K63-Core CPA complex, RBBP6, PP1:PPP1R10, CF II:ATP, PAPOLA, PAPOLG, TUT1
  Ub-K63-Core CPA complex = complex of CF I, CSTF hexamer, SYMPK, Ub-K63-(NEW)CPSF
  Ub-K63-(NEW)CPSF = complex of CPSF1, FIP1L1, WDR33, CPSF2, CPSF4, Ub-K63-CPSF3:Zn2+
  Ub-K63-CPSF3:Zn2+ = complex of Ub-K63-CPSF3, 2 Zn2+
  Ub-K63-CPSF3: with ubiquitinylated lysine
PMID: 38503731, 35177536, 35177537, 17923699

Members (118): A0A8I3MLK6, A0A8I3MN89, A0A8I3MSU0, A0A8I3NRM8, A0A8I3NUE4, A0A8I3NY26, A0A8I3P431, A0A8I3PC57, A0A8I3PF62, A0A8I3PFZ3, A0A8I3QRP8, CDC40, CHERP, CLP1, CPSF1, CPSF2, CPSF3, CPSF4, CPSF6, CPSF7, CSTF1, CSTF2, CSTF2T, CSTF3, DDX42, DDX46, DDX5, DHX9, DNAJC8, EEF1G, FIP1L1, FUS, GTF2F1, GTF2F2, HNRNPA1, HNRNPA2B1, HNRNPD, HNRNPF, HNRNPH1, HNRNPH2, HNRNPL, HNRNPR, HNRNPU, HTATSF1, LOC100684762, LOC111098242, LOC119876466, LOC119876502, LOC119881680, LOC475399, LOC479011, LOC488909, LOC491817, NCBP1, NUDT21, PAPOLA, PAPOLG, PCBP2, PCF11, PHF5A, POLR2A, POLR2B, POLR2C, POLR2D, POLR2E, POLR2G, POLR2H, POLR2I, POLR2J, POLR2L, PPP1R8, PRPF40A, PTBP1, PUF60, RBBP6, RBM10, RBM17, RBM39, RBM5, RPS27A, SF3A1, SF3A2, SF3A3, SF3B2, SF3B3, SF3B4, SF3B5, SMNDC1, SNRNP70, SNRPA, SNRPA1, SNRPB, SNRPB2, SNRPC, SNRPD1, SNRPD2, SNRPD3, SNRPN, SRRM2, SRRT, SRSF1, SRSF10, SRSF11, SRSF12, SRSF3, SRSF5, SRSF7, SRSF9, SUGP1, SYMPK, TCERG1, TRA2B, U2AF1, U2AF1L4, U2AF2, U2SURP, UBA52, WDR33